Organism: Vibrio sinensis. Proteins placed by automatic annotation (unreviewed entries).

Sub-pathway: 1,4-dihydroxy-2-naphthoate from chorismate
Step 1 of 7: isochorismate synthase (EC 5.4.4.2). Genes: menF (DZ860_09255, A0A3A6R6C8)
  chorismate = isochorismate [RHEA:18985]
Step 2 of 7: 2-succinyl-5-enolpyruvyl-6-hydroxy-3-cyclohexene-1-carboxylic-acid synthase (EC 2.2.1.9). Genes: menD (DZ860_09250, A0A3A6QGJ2)
  isochorismate + 2-oxoglutarate + H(+) = 5-enolpyruvoyl-6-hydroxy-2-succinyl-cyclohex-3-ene-1-carboxylate + CO2 [RHEA:25593]
Step 3 of 7: 2-succinyl-6-hydroxy-2,4-cyclohexadiene-1-carboxylate synthase (EC 4.2.99.20). Genes: menH (DZ860_09245, A0A3A6QUG7)
  5-enolpyruvoyl-6-hydroxy-2-succinyl-cyclohex-3-ene-1-carboxylate = (1R,6R)-6-hydroxy-2-succinyl-cyclohexa-2,4-diene-1-carboxylate + pyruvate [RHEA:25597]
Step 4 of 7: o-succinylbenzoate synthase (EC 4.2.1.113). Genes: menC (DZ860_09235, A0A3A6QSJ0)
  (1R,6R)-6-hydroxy-2-succinyl-cyclohexa-2,4-diene-1-carboxylate = 2-succinylbenzoate + H2O [RHEA:10196]
Step 6 of 7: 1,4-dihydroxy-2-naphthoyl-CoA synthase (EC 4.1.3.36). Genes: menB (DZ860_09240, A0A3A6QLC2)
  2-succinylbenzoyl-CoA + H(+) = 1,4-dihydroxy-2-naphthoyl-CoA + H2O [RHEA:26562]

Pathway: 1,4-dihydroxy-2-naphthoate biosynthesis (quinol/quinone metabolism) in Vibrio sinensis.
